L-rhamnose degradation in Ligilactobacillus salivarius UCC118

Class: Carbohydrate degradation. Proteins placed by automatic annotation (unreviewed entries).

Sub-pathway: glycerone phosphate from L-rhamnose
Step 1 of 3: L-rhamnose isomerase (EC 5.3.1.14). Genes: rhaA (LSL_1754, Q1WRE2)
  L-rhamnopyranose = L-rhamnulose [RHEA:23160]
Step 3 of 3: rhamnulose-1-phosphate aldolase (EC 4.1.2.19). Genes: araD (LSL_1755, Q1WRE1)
  L-rhamnulose 1-phosphate = (S)-lactaldehyde + dihydroxyacetone phosphate [RHEA:19689]
